Guanine degradation in Collybiopsis confluens

Class: Purine metabolism. Proteins placed by automatic annotation (unreviewed entries).

Sub-pathway: xanthine from guanine
Step 1 of 1: guanine deaminase (EC 3.5.4.3). Genes: D9757_001998 (A0A8H5MEV4)
  guanine + H2O + H(+) = xanthine + NH4(+) [RHEA:14665]
